Organism: Caldithrix abyssi DSM 13497 LF13, genome GCF_001886815.1 (Other_Bacteria); 9 of 9 orthologous groups of one pathway present.

- LpxA, Acyl-[acyl carrier protein]--UDP-N-acetylglucosamine O-acyltransferase (COG1043; EC 2.3.1.129): Cabys_RS12185 (WP_006930834.1, 260 aa)
  a (3R)-hydroxyacyl-[ACP] + UDP-N-acetyl-alpha-D-glucosamine = a UDP-3-O-[(3R)-3-hydroxyacyl]-N-acetyl-alpha-D-glucosamine + holo-[ACP]
- LpxC, UDP-3-O-acyl-N-acetylglucosamine deacetylase (COG0774; EC 3.5.1.108): Cabys_RS12190 (WP_006930835.1, 469 aa)
  a UDP-3-O-[(3R)-3-hydroxyacyl]-N-acetyl-alpha-D-glucosamine + H2O = a UDP-3-O-[(3R)-3-hydroxyacyl]-alpha-D-glucosamine + acetate
- LpxD, UDP-3-O-[3-hydroxymyristoyl] glucosamine N-acyltransferase (COG1044; EC 2.3.1.191): Cabys_RS12195 (WP_006930836.1, 344 aa), Cabys_RS15870 (WP_081474994.1, 261 aa)
  a UDP-3-O-[(3R)-3-hydroxyacyl]-alpha-D-glucosamine + a (3R)-hydroxyacyl-[ACP] = a UDP-2-N,3-O-bis[(3R)-3-hydroxyacyl]-alpha-D-glucosamine + holo-[ACP] + H(+)
- LpxB, Lipid A disaccharide synthetase (COG0763; EC 2.4.1.182): Cabys_RS18305 (WP_006927876.1, 377 aa)
  a lipid X + a UDP-2-N,3-O-bis[(3R)-3-hydroxyacyl]-alpha-D-glucosamine = a lipid A disaccharide + UDP + H(+)
- LpxK, Tetraacyldisaccharide-1-P 4'-kinase (Lipid A 4'-kinase) (COG1663; EC 2.7.1.130): Cabys_RS17435 (WP_006928070.1, 351 aa)
  a lipid A disaccharide + ATP = a lipid IVA + ADP + H(+)
- KdsA, 3-deoxy-D-manno-octulosonic acid (KDO) 8-phosphate synthase (COG2877; EC 2.5.1.55): Cabys_RS09280 (WP_006930075.1, 291 aa)
  D-arabinose 5-phosphate + phosphoenolpyruvate + H2O = 3-deoxy-alpha-D-manno-2-octulosonate-8-phosphate + phosphate
- KdsB, CMP-2-keto-3-deoxyoctulosonic acid synthetase (COG1212; EC 2.7.7.38): Cabys_RS05585 (WP_006929194.1, 251 aa)
  3-deoxy-alpha-D-manno-oct-2-ulosonate + CTP = CMP-3-deoxy-beta-D-manno-octulosonate + diphosphate
- KdtA, 3-deoxy-D-manno-octulosonic-acid transferase (COG1519; EC 2.4.99.12;EC 2.4.99.13): Cabys_RS19500 (WP_006927629.1, 417 aa)
  a lipid IVA + CMP-3-deoxy-beta-D-manno-octulosonate = an alpha-Kdo-(2->6)-lipid IVA + CMP + H(+); an alpha-Kdo-(2->6)-lipid IVA + CMP-3-deoxy-beta-D-manno-octulosonate = an alpha-Kdo-(2->4)-alpha-Kdo-(2->6)-lipid IVA + CMP + H(+)
- LpxP, Palmitoleoyl-ACP: Kdo2-lipid-IV acyltransferase (COG1560; EC 2.3.1.242): Cabys_RS11605 (WP_006930670.1, 300 aa)
  (9Z)-hexadecenoyl-[ACP] + alpha-Kdo-(2->4)-alpha-Kdo-(2->6)-lipid IVA (E. coli) = (9Z)-hexadecenoyl-(Kdo)2-lipid IVA (E. coli) + holo-[ACP]

Pathway or system: Lipid A biosynthesis.
